One subsystem of 158841.3 (emmamglass/ProbioticsAndWomensHealth), a genome-scale metabolic model of Leminorella richardii: 17 reactions and 40 genes.
The model file names no subsystems; reactions are grouped by the subsystem or pathway that their identifiers have in BiGG, VMH, KEGG or MetaCyc, so a group may be only a fragment of its pathway.
Gene identifiers with a prefix, such as lri:NCTC12151_00742, appear to be sequence matches in KEGG and can belong to other species.

- 4-Hydroxy-2-oxoglutarate <=> Pyruvate + Glyoxalate in the cytosol. 2-Keto-4-Hydroxyglutaric Aldolase (EC 4.1.3.16, 4.1.3.42), encoded by lri:NCTC12151_00742 or lri:NCTC12151_01978.
- NADP + Glycolate <=> NADPH + Glyoxalate + H+ in the cytosol. Glyoxylate Reductase (Nadp+) (EC 1.1.1.26, 1.1.1.79), encoded by lri:NCTC12151_00016.
- NAD + Glycolate <=> NADH + Glyoxalate + H+ in the cytosol. Glycolate dehydrogenase (NAD) (EC 1.1.1.26, 1.1.1.29, 1.1.99.14), encoded by lri:NCTC12151_02998.
- 2-Phosphoglycolate + H2O => Phosphate + Glycolate in the cytosol. Phosphoglycolate Phosphatase, Glyoxysomal (EC 3.1.3.18), encoded by bme:BMEII0327 or lri:NCTC12151_00272.
- O2 + Glycolate => H2O2 + Glyoxalate in the cytosol. (S)-2-Hydroxy-Acid Oxidase (EC 1.1.3.15), encoded by ftc:DA46_2022 or nfn:NFRAN_1443 or sus:Acid_0452 or bon:A361_04845.
- 2 H2O2 => 2 H2O + O2 in the cytosol. CAT (EC 1.11.1.21, 1.11.1.6), encoded by lri:NCTC12151_01285.
- H2O + 10-Formyltetrahydrofolate <=> Formate + H+ + Tetrahydrofolate in the cytosol. Formyltetrahydrofolate Hydrolase (EC 3.5.1.10), encoded by lri:NCTC12151_01465.
- NAD + Formate => NADH + CO2 in the cytosol. Nad+ Oxidoreductase (EC 1.17.1.9, 1.2.1.2), encoded by tpep:A0127_09460 or magx:XM1_3490 or hmd:CTT34_06390 or pfq:QQ39_17330 or prag:EKN56_19990 or dov:DSCO28_57360 or gem:GM21_2640 or vpe:Varpa_3621 or thy:A3L12_01290 or tos:Theos_1375 or acx:Achr_37940 or sdj:NCTC13534_05368 or thk:CCZ27_17490 or aba:Acid345_0455.
- NAD + Glycine + Tetrahydrofolate <=> NADH + CO2 + NH3 + 5-10-Methylenetetrahydrofolate in the cytosol. Aminomethyltransferase (EC 1.4.4.2, 1.8.1.4, 2.1.2.10), encoded by lri:NCTC12151_00555 or lri:NCTC12151_02586 or age:AA314_08926 or lri:NCTC12151_00557 or lri:NCTC12151_03373 or lri:NCTC12151_00556.
- 1,2-Ethanediol + NAD <=> Glycolaldehyde + NADH + H+ in the cytosol. 1,2-Ethanediol:Nad+ Oxidoreductase (EC 1.1.1.77), encoded by lri:NCTC12151_01551.
- Tartrate => H2O + Oxaloacetate in the cytosol. (R,R)-Tartrate Hydro-Lyase (Oxaloacetate-Forming) (EC 4.2.1.32), encoded by lri:NCTC12151_02672 or prag:EKN56_19905 or lri:NCTC12151_02671.
- ATP + CoA + L-Malate <=> ADP + Phosphate + Malyl-CoA in the cytosol. (S)-Malate:CoA ligase (ADP-forming) (EC 6.2.1.9), encoded by phs:C2L64_21715.
- NADP + Glycerate <=> Tartronate semialdehyde + NADPH + H+ in the cytosol. (R)-Glycerate:NADP+ oxidoreductase (EC 1.1.1.60), encoded by lri:NCTC12151_02555.
- NAD + Glycerate <=> NADH + H+ + Tartronate semialdehyde in the cytosol. 2-Hydroxy-3-Oxopropionate Reductase (EC 1.1.1.60), encoded by lri:NCTC12151_02555.
- Hydroxypyruvate <=> Tartronate semialdehyde in the cytosol. Hydroxypyruvate Aldose-Ketose-Isomerase (EC 5.3.1.22), encoded by star:G3545_24655.
- NAD + Tartrate <=> Oxaloglycolate + NADH + H+ in the cytosol. tartrate dehydrogenase (EC 1.1.1.93), encoded by lri:NCTC12151_03455.
- meso-Tartrate + NAD <=> NADH + H+ + Oxaloglycolate in the cytosol. meso-Tartaric acid:NAD+ oxidoreductase (EC 1.1.1.93), encoded by lri:NCTC12151_03455.

Genes: lri:NCTC12151_00742, lri:NCTC12151_01978, ftc:DA46_2022, nfn:NFRAN_1443, sus:Acid_0452, bon:A361_04845, bme:BMEII0327, lri:NCTC12151_00272, tpep:A0127_09460, magx:XM1_3490, hmd:CTT34_06390, pfq:QQ39_17330, prag:EKN56_19990, dov:DSCO28_57360, gem:GM21_2640, vpe:Varpa_3621, thy:A3L12_01290, tos:Theos_1375, acx:Achr_37940, sdj:NCTC13534_05368, thk:CCZ27_17490, aba:Acid345_0455, lri:NCTC12151_01285, lri:NCTC12151_00555, lri:NCTC12151_02586, age:AA314_08926, lri:NCTC12151_00557, lri:NCTC12151_03373, lri:NCTC12151_00556, lri:NCTC12151_01465, lri:NCTC12151_01551, lri:NCTC12151_02672, prag:EKN56_19905, lri:NCTC12151_02671, phs:C2L64_21715, lri:NCTC12151_00016, lri:NCTC12151_02555, lri:NCTC12151_02998, lri:NCTC12151_03455, star:G3545_24655

Subsystem: Glyoxylate and dicarboxylate metabolism